LOC103338652 targets
Prunus mume, PlantRegMap

Method: promoter scan with the factor's binding motif, no further support

Genes with the motif in their promoter (1182):
LOC103341404, LOC107880760, LOC103322591, LOC103320434, LOC103324928, LOC103341251, LOC103332168, LOC103339195, LOC103335485, LOC107881348, LOC103319550, LOC103338421, LOC103328097, LOC103325754, LOC103326529, LOC103322544, LOC103335777, LOC103340944, LOC103329794, LOC103338032, LOC103330212, LOC103322532, LOC103324083, LOC103318967, LOC103325144,
LOC103336535, LOC103332209, LOC103341808, LOC103329578, LOC103320821, LOC103319164, LOC103337449, LOC103330790, LOC103323029, LOC103338515, LOC103320013, LOC103342683, LOC103335501, LOC103339068, LOC103323989, LOC103321105, LOC103323275, LOC103327963, LOC103322110, LOC103329598, LOC103325813, LOC103323819, LOC103330015, LOC103322747, LOC103343716,
LOC103324700, LOC103331316, LOC103329205, LOC103319107, LOC103337470, LOC103333266, LOC103340293, LOC107881216, LOC103329380, LOC103331504, LOC103333473, LOC103321165, LOC103335835, LOC103337429, LOC103322060, LOC103343103, LOC103318856, LOC103323369, LOC103329863, LOC103333909, LOC103321721, LOC103338390, LOC107881445, LOC103335066, LOC103339907,
LOC103334142, LOC103324190, LOC103325797, LOC103331778, LOC103326229, LOC103326924, LOC103331307, LOC103338103, LOC103325648, LOC103340183, LOC103326312, LOC103344695, LOC103325699, LOC103325320, LOC103319118, LOC103320849, LOC103339336, LOC103340489, LOC103332185, LOC103332899, LOC103339969, LOC103338351, LOC103326389, LOC103337635, LOC103336665,
LOC103326802, LOC107881688, LOC103323320, LOC103339588, LOC103322812, LOC103319108, LOC103328024, LOC103331273, LOC103322120, LOC103335994, LOC103344427, LOC103340392, LOC103326338, LOC107881203, LOC103331717, LOC103342302, LOC103344038, LOC103333298, LOC103327192, LOC103331510, LOC103323495, LOC103339543, LOC103335394, LOC103331445, LOC103327264,
LOC103337940, LOC103336108, LOC103319872, LOC103342325, LOC103320421, LOC107881351, LOC103332126, LOC103332943, LOC103337688, LOC103336175, LOC103334329, LOC103323041, LOC103335198, LOC103332115, LOC103323263, LOC107880095, LOC103334809, LOC103326446, LOC103329901, LOC103336259, LOC103327296, LOC103340585, LOC103327826, LOC103335073, LOC103322892,
LOC103337432, LOC103336392, LOC103342971, LOC103332871, LOC103330447, LOC103333952, LOC103319133, LOC103338502, LOC103328656, LOC103320158, LOC103332375, LOC103327087, LOC103337809, LOC103340652, LOC103332314, LOC103335615, LOC103320731, LOC103326707, LOC103343121, LOC103343212, LOC103337462, LOC103330552, LOC103339855, LOC103323269, LOC103336385,
LOC103333403, LOC103327389, LOC103338640, LOC103340184, LOC103324544, LOC103330936, LOC103323156, LOC103343717, LOC103324732, LOC103318543, LOC103323396, LOC103336781, LOC107881597, LOC103327955, LOC103322048, LOC103329819, LOC103342702, LOC103335390, LOC103338725, LOC103330867, LOC103337716, LOC103342866, LOC103329064, LOC103323300, LOC103327862,
LOC103320729, LOC103329632, LOC103323188, LOC103324900, LOC103332387, LOC103324121, LOC103331743, TRNAR-UCG, LOC103323571, LOC103330703, LOC103325143, LOC103337547, LOC103337292, LOC103341978, LOC103331675, LOC103328863, LOC103323746, LOC103341003, LOC103339539, LOC103334629, LOC103343691, LOC103333163, LOC103342425, LOC103324030, LOC103339184,
LOC103339393, LOC103344153, LOC103326026, LOC103338508, LOC103324061, LOC103327457, LOC103321028, LOC103331363, LOC103339185, LOC103344028, LOC103338831, LOC103319275, LOC103325508, LOC103329860, LOC103321709, LOC103336667, LOC103325509, LOC103341411, LOC103332069, LOC103343336, LOC103336116, LOC103340762, LOC103321469, LOC103330500, LOC103329683,
LOC103318808, LOC103318707, LOC103335505, LOC103341244, LOC103334161, LOC103325306, LOC103342673, LOC103336235, LOC103343587, LOC103333833, LOC103332902, LOC103329098, TRNAE-UUC, LOC103337608, LOC103322247, LOC103343813, LOC103336164, LOC103330942, LOC103343852, LOC103343475, LOC103344245, LOC103336829, LOC103325235, LOC103327187, LOC103334041,
LOC103332350, LOC103343932, LOC103329953, LOC103322531, LOC103337082, LOC103340781, LOC103334683, LOC103329018, LOC103323434, LOC103326293, LOC103332691, LOC103336825, LOC103325056, LOC103343476, LOC103337103, LOC103337031, LOC103340178, LOC103320125, LOC103341032, LOC103337270, LOC103335954, LOC103340871, LOC103343325, LOC103332756, LOC103331243,
LOC103332182, LOC103340406, LOC103327490, LOC103334497, LOC103322117, LOC103332547, LOC103321513, LOC103322863, LOC103340851, LOC103326382, LOC103329094, LOC103323659, LOC107880786, LOC103330305, LOC103319491, LOC103320084, LOC103323920, LOC103338499, LOC103319743, LOC103333366, LOC103328732, LOC103340526, LOC103323402, LOC103344702, LOC103319453,
LOC103325833, TRNAD-GUC, LOC103331594, LOC103329278, LOC103343758, LOC103330301, LOC107881318, LOC103340614, LOC103330244, LOC103341302, LOC103323316, LOC107881600, LOC103320389, LOC103325801, LOC103338102, LOC103341823, LOC103325147, LOC107880509, LOC103321945, LOC103336292, LOC103322050, LOC103332590, LOC103342560, LOC103328855, LOC103319043,
LOC103319863, LOC103332407, LOC103335513, LOC103329230, LOC103321483, LOC103337724, LOC103321180, LOC103326085, LOC103332065, LOC103320994, LOC103342457, LOC103341998, TRNAE-CUC, LOC103325575, LOC103333678, LOC103330198, LOC103337007, LOC103335998, LOC103319810, LOC103326728, LOC103320315, LOC103328952, LOC103320288, LOC103326674, LOC103328026,
LOC103343283, LOC103322545, LOC103328968, LOC103330836, LOC103322241, LOC103341511, LOC103342572, LOC103326730, LOC103328243, LOC107881592, LOC103341489, LOC103342125, LOC103344165, LOC103332404, LOC103334636, LOC103336468, TRNAG-UCC, LOC103319756, LOC103325205, LOC103320610, LOC103324512, LOC103323218, LOC103322672, LOC103328940, LOC103326349,
LOC103332505, LOC103335480, LOC103318972, LOC107880315, LOC103318623, LOC103323525, LOC103320714, LOC103336440, LOC103337100, LOC103325055, LOC103341367, LOC103344178, LOC103333415, LOC103341701, LOC103341936, LOC103324039, LOC103335885, LOC103318723, LOC103319170, LOC103320063, LOC107881380, LOC103327543, LOC103330955, LOC103323974, LOC103323393,
LOC103327564, LOC103338948, LOC103320982, LOC103331411, LOC103342041, LOC103321649, LOC103333742, LOC103333444, LOC103336630, LOC103330508, LOC103337939, LOC103338866, LOC103324950, LOC103339358, LOC103343361, LOC103333193, LOC103323480, LOC103338755, LOC103323675, LOC103333804, LOC103318836, LOC103326675, LOC107880963, LOC103324810, LOC103334966,
LOC103324749, LOC103331114, LOC103336875, LOC103332733, LOC103328983, LOC103323717, LOC103343612, LOC103341730, LOC103342493, LOC103330970, LOC103337887, LOC103318942, LOC103319074, LOC103321051, LOC107880773, LOC103342794, LOC103326850, LOC103325066, LOC103331952, LOC103320306, LOC107882059, LOC103336950, LOC103336960, LOC103335134, LOC103344542,
LOC103338328, LOC103325904, LOC107880732, LOC103333248, LOC103338560, LOC103335660, LOC103343279, LOC103338884, LOC103322769, LOC103332202, LOC103333349, LOC103332310, LOC103326494, LOC103343808, LOC103342797, LOC103323565, LOC103321504, LOC103324138, LOC103324280, LOC103319182, LOC103336171, LOC103338098, LOC103344673, LOC103330874, LOC103341871,
LOC103322764, LOC103332306, LOC103320475, LOC103332787, LOC103341058, LOC103327458, LOC103327134, LOC103322417, LOC103322881, LOC103333484, LOC103323518, LOC103320846, LOC103331022, LOC103326549, LOC103329874, LOC103334733, LOC103321245, LOC103332461, LOC103338706, LOC103332232, LOC103333422, LOC103336901, LOC103331388, LOC103331077, LOC103334532,
LOC103336511, LOC107880777, LOC103329197, LOC103327854, LOC103327303, LOC103329109, LOC103323040, TRNAV-AAC, LOC103334638, LOC103324543, LOC103329430, LOC103343880, LOC103322971, LOC103319262, LOC103323321, LOC103333850, LOC103335386, LOC103334653, LOC103329265, LOC103343564, LOC103335987, LOC103341647, LOC103342514, LOC103328783, LOC103331492,
LOC103327151, LOC103325436, LOC103336140, LOC103340427, LOC103325213, LOC103332357, LOC103341555, LOC103320930, LOC103327384, LOC103325908, LOC103334055, LOC103342337, LOC103321044, TRNAS-AGA, LOC103323435, LOC103318893, LOC103341380, LOC103322031, LOC103326469, LOC103323004, LOC103344010, LOC107881190, LOC103334507, LOC103321183, LOC103336518,
LOC103344680, LOC103322537, LOC107881745, LOC103323671, LOC103334772, LOC103326659, LOC103336386, LOC103324263, LOC103324686, LOC103335049, LOC103339631, LOC103337297, LOC103336927, LOC103323204, LOC103319383, LOC103331837, LOC103332959, LOC103325867, LOC103341780, LOC103328685, LOC103322465, LOC103339116, LOC103324793, LOC103340970, LOC107881749,
LOC103329977, LOC103323385, LOC103320361, LOC107881444, LOC103335247, LOC103319243, LOC103335483, LOC103332064, LOC103327934, LOC103324415, LOC103320530, LOC103324937, LOC103343093, LOC103327959, LOC103336117, LOC103331884, LOC103336239, LOC103342472, LOC103344602, LOC103342940, LOC103323636, LOC103327694, LOC103339529, LOC103328096, LOC103330250,
LOC103343646, LOC103319598, LOC103331030, LOC103327169, LOC103322628, LOC103318555, LOC103338649, LOC103338620, LOC103319959, LOC103331770, LOC103320699, LOC103327449, LOC103318806, LOC103338071, LOC103327588, LOC103343039, LOC103334574, TRNAM-CAU, LOC103322867, LOC103323485, LOC103331160, LOC107881260, LOC103328859, LOC103320142, LOC103328980,
LOC103320286, LOC103336464, LOC103333101, LOC103321174, LOC103335718, LOC103323586, LOC103341744, LOC103342204, TRNAG-GCC, LOC103334688, LOC103320191, LOC103336635, LOC103333482, LOC103340782, LOC103329249, LOC103335604, LOC103338750, LOC103321416, LOC103339341, LOC103321430, LOC103340546, LOC103334499, LOC103325702, LOC103322368, LOC103344704,
LOC103320739, LOC103323792, LOC103324158, LOC103333259, LOC103319593, LOC103324369, LOC103336987, LOC103326241, LOC103332872, LOC103338962, LOC103329536, LOC103332080, LOC103319069, LOC103333785, LOC103339528, LOC103326055, LOC103340992, LOC103332806, LOC103341728, LOC103341556, LOC103331481, LOC103340905, TRNAR-CCG, LOC107880787, LOC103342666,
LOC103319848, LOC103335210, LOC103320945, LOC103328255, LOC103322847, LOC103320412, LOC103321415, LOC103331181, LOC103323606, LOC103340978, LOC103319178, LOC103339581, LOC103320824, LOC103330713, LOC103343787, LOC103330241, LOC103331792, LOC103324592, LOC103338720, LOC103328140, LOC103322771, LOC103329216, LOC103322930, LOC103329692, LOC103339767,
LOC107880118, LOC103334375, LOC103333996, LOC103330975, LOC103340945, LOC103332663, LOC103322563, LOC103339576, LOC103340299, LOC103332409, LOC103339984, LOC103327648, LOC103321644, LOC103334896, LOC107880400, LOC103334719, LOC103332204, LOC103320950, LOC103320743, LOC103342470, LOC103334949, LOC103335769, LOC103334200, LOC103323669, LOC103339562,
LOC103336393, LOC103320390, LOC103331486, LOC103325263, LOC103331452, LOC103326663, LOC103330099, LOC103334584, LOC103338828, LOC103332176, LOC103321618, LOC103319671, LOC103331901, LOC103334444, LOC103318842, LOC103319804, LOC103334582, LOC103336924, LOC107881704, LOC103327933, LOC103329050, LOC103331981, LOC103324715, LOC103344136, LOC103325028,
LOC103326697, LOC103339813, LOC103328101, LOC103342005, LOC103331503, LOC103336882, LOC103332504, LOC103338639, LOC103334118, LOC103326681, LOC103340825, LOC103321198, LOC103333353, LOC103341988, LOC103322200, LOC103320028, LOC103338405, LOC103325145, LOC103327696, LOC103326407, LOC103333139, LOC103329199, LOC103327627, LOC103330306, LOC103343933,
LOC103330438, LOC103331576, LOC103318719, LOC103327395, LOC103331259, LOC103326465, LOC103343755, LOC103341752, LOC103325970, LOC103335223, LOC103324788, LOC103338883, LOC103319361, LOC103322883, LOC103340214, LOC103330763, LOC103334299, LOC103325964, LOC103321750, LOC103333844, LOC103336531, TRNAT-AGU, LOC107880414, LOC103326594, LOC103338009,
LOC103343281, LOC103326001, LOC103324637, LOC103335159, LOC103343809, LOC103340723, LOC103326757, LOC103338013, LOC103334996, LOC103331427, LOC103341947, LOC103330019, LOC107880094, LOC103318980, LOC107881344, LOC103343847, LOC103326958, LOC103321858, LOC103323817, LOC103321461, LOC103331148, LOC103334515, LOC103334635, LOC103328973, LOC103333252,
LOC103321063, LOC103325610, LOC103320508, LOC103338646, LOC103326424, LOC103324262, LOC103335392, LOC103319755, LOC103320406, LOC103339502, LOC103325219, LOC103342654, LOC103327535, LOC107881586, LOC103322524, LOC103343373, LOC103319282, TRNAF-GAA, LOC103335193, LOC103319445, LOC103342825, LOC103319175, LOC103332189, LOC103337778, LOC103328184,
LOC103322652, LOC103327887, LOC103330381, LOC103333979, LOC103337529, LOC103325865, LOC103329490, LOC103337486, LOC103329845, LOC103335099, LOC103340884, LOC103340329, LOC103331802, LOC103339600, LOC103330524, LOC103334085, LOC103342486, LOC103323779, LOC103326942, LOC103342998, LOC103333016, LOC103339342, LOC103319424, LOC103335663, LOC103322946,
LOC103326848, LOC103334844, LOC103334652, LOC103334581, LOC103333953, LOC103319029, LOC107881980, LOC103330461, LOC103331130, LOC103343773, LOC103339194, LOC103337953, LOC103320727, LOC103339821, LOC103332531, TRNAR-UCU, LOC103341574, LOC103327558, LOC103338790, LOC103320396, LOC103339598, LOC103332323, LOC103328881, LOC103323494, LOC103327511,
LOC103337438, LOC103335412, LOC103341457, LOC103320988, LOC103342681, LOC103338733, LOC103334859, LOC103320141, LOC103323151, LOC103329682, LOC103323453, LOC103337399, LOC103339300, LOC103319142, LOC103326162, LOC103333883, LOC103340894, LOC103336439, LOC103321186, LOC103329618, LOC103340457, LOC103333505, LOC103343800, LOC103332870, LOC103333603,
LOC103341966, LOC103344013, LOC103336283, LOC103322040, LOC103336325, LOC103325194, LOC103326631, LOC103321563, LOC103343824, LOC103321163, LOC103334685, LOC103341782, LOC103326973, LOC103334011, LOC103344329, LOC103336728, LOC103332006, LOC103318578, LOC103336478, LOC103335951, LOC103322805, LOC103330669, LOC103342978, LOC103335184, LOC103318731,
LOC103323682, LOC103329335, LOC103342766, LOC103327886, LOC103327236, LOC103342905, LOC107881936, LOC103340001, LOC103332029, LOC103339241, LOC103328776, LOC103335827, LOC103333885, LOC107880077, LOC103339095, LOC103341707, LOC103320598, LOC103325317, LOC103329057, LOC103318704, LOC103331358, LOC103332443, LOC103328946, LOC103319352, LOC103321441,
LOC103319298, LOC103334261, TRNAK-CUU, LOC103335673, LOC103328931, LOC103319822, LOC103342347, LOC103329097, LOC103330779, LOC103319289, LOC103324907, LOC103331994, LOC103336360, LOC103321851, LOC103335478, LOC103322580, LOC103330379, LOC103322141, LOC103329198, LOC103339409, LOC103344681, LOC103328155, LOC103337016, LOC103335642, LOC103334084,
LOC103330346, LOC103342250, LOC103328341, LOC107881485, LOC103319311, LOC103330840, LOC103319121, LOC103337133, LOC103319464, LOC103319839, LOC103329043, LOC103342790, LOC103335918, LOC103330621, LOC103326306, LOC103328193, LOC103340118, LOC103334160, LOC103341080, LOC103340618, LOC103326476, LOC103325209, LOC103341246, LOC103338127, LOC107881415,
LOC103334573, LOC103331253, LOC103332422, LOC103321918, LOC103323347, LOC103325156, LOC103327637, LOC103330832, LOC103333669, LOC103342237, LOC103335007, LOC103324254, LOC103320710, LOC103336389, LOC103327444, LOC103338901, TRNAY-GUA, LOC103335990, LOC107880765, LOC103335635, LOC107880484, LOC103325826, LOC103343113, LOC103329912, LOC103344001,
LOC103334376, LOC103338463, LOC103326021, LOC103322111, LOC103327724, LOC103321285, LOC103343339, LOC103319879, LOC103337533, LOC103333644, LOC103318821, LOC103338676, LOC103328234, LOC103320446, LOC103327239, LOC103322067, LOC107881025, LOC103326260, LOC103334010, LOC103321526, LOC103319270, LOC103328839, LOC103324753, LOC103337907, LOC103332585,
LOC103326753, LOC103327082, LOC103344279, LOC103332218, LOC103340158, LOC103321164, LOC103325302, LOC103334064, LOC103336843, LOC103329048, LOC103336530, LOC103328750, LOC103335254, LOC103323971, LOC103341065, LOC103332042, LOC103320669, LOC103340469, LOC103325907, LOC103344172, LOC103340107, LOC103322850, LOC103322202, LOC103329038, LOC103338245,
LOC103323069, LOC103323859, LOC103337458, LOC103339734, LOC103329044, LOC103341794, LOC103325901, LOC107880150, TRNAA-AGC, LOC103333325, LOC103332660, LOC103338973, LOC103336944, LOC103324812, LOC103323390, LOC103337735, LOC103333348, LOC103338679, LOC103320432, LOC103327913, LOC103319419, LOC103325410, LOC103342540, LOC103336727, LOC103339032,
LOC103342387, LOC103331051, LOC103331678, LOC103326053, LOC107881805, LOC103328584, LOC103337794, LOC103342870, LOC103334613, LOC103336593, LOC103331009, LOC107880392, LOC103326640, LOC103339558, LOC103337996, LOC103323661, LOC103334858, LOC103337201, LOC103340608, LOC103333241, LOC103328025, LOC103332609, LOC103319283, LOC103342974, LOC103343114,
LOC103332214, LOC103323797, LOC103341374, LOC103318873, LOC103328386, LOC103322849, LOC103322487
